Isoprenoid biosynthesis in Wohlfahrtiimonas chitiniclastica BM-Y

Genome GCF_030062115.1 (Gammaproteobacteria); 12 of 18 orthologous groups present.

- GlpA, Glycerol-3-phosphate dehydrogenase (COG0578; EC 1.1.5.3): PE074_RS00380 (WP_063455221.1, 556 aa)
  a quinone + sn-glycerol 3-phosphate = dihydroxyacetone phosphate + a quinol
- GpsA, Glycerol-3-phosphate dehydrogenase (COG0240; EC 1.1.1.94): PE074_RS03650 (WP_063455535.1, 326 aa)
  (1) sn-glycerol 3-phosphate + NAD(+) = dihydroxyacetone phosphate + NADH + H(+). (2) sn-glycerol 3-phosphate + NADP(+) = dihydroxyacetone phosphate + NADPH + H(+)
- GldA, Glycerol dehydrogenase (COG0371; EC 1.1.1.6): PE074_RS04990 (WP_283448008.1, 370 aa)
  glycerol + NAD(+) = dihydroxyacetone + NADH + H(+)
- Idi, Isopentenyldiphosphate isomerase (COG1443; EC 5.3.3.2): PE074_RS03430 (WP_063455504.1, 296 aa)
  isopentenyl diphosphate = dimethylallyl diphosphate
- LldD, Isopentenyl-diphosphate delta-isomerase (COG1304; EC 5.3.3.2): PE074_RS06190 (WP_008314330.1, 376 aa)
  isopentenyl diphosphate = dimethylallyl diphosphate
- Dxr, 1-deoxy-D-xylulose 5-phosphate reductoisomerase (COG0743; EC 1.1.1.267): PE074_RS06745 (WP_063454856.1, 391 aa)
  2-C-methyl-D-erythritol 4-phosphate + NADP(+) = 1-deoxy-D-xylulose 5-phosphate + NADPH + H(+)
- IspA, Geranylgeranyl pyrophosphate synthase (COG0142; EC 2.5.1.10): PE074_RS00850 (WP_063455260.1, 287 aa), PE074_RS04080 (WP_008315879.1, 326 aa)
  isopentenyl diphosphate + (2E)-geranyl diphosphate = (2E,6E)-farnesyl diphosphate + diphosphate
- IspD, 2-C-methyl-D-erythritol 4-phosphate cytidylyltransferase (COG1211; EC 2.7.7.60): PE074_RS03200 (WP_063455480.1, 232 aa)
  2-C-methyl-D-erythritol 4-phosphate + CTP + H(+) = 4-CDP-2-C-methyl-D-erythritol + diphosphate
- IspE, 4-diphosphocytidyl-2-C-methyl-D-erythritol 2-phosphate synthase (COG1947; EC 2.7.1.148): PE074_RS05600 (WP_063455708.1, 274 aa)
  4-CDP-2-C-methyl-D-erythritol + ATP = 4-CDP-2-C-methyl-D-erythritol 2-phosphate + ADP + H(+)
- IspF, 2-C-methyl-D-erythritol 2,4-cyclodiphosphate synthase (COG0245; EC 4.6.1.12): PE074_RS03195 (WP_008316182.1, 159 aa)
  4-CDP-2-C-methyl-D-erythritol 2-phosphate = 2-C-methyl-D-erythritol 2,4-cyclic diphosphate + CMP
- IspG, 4-hydroxy-3-methylbut-2-enyl diphosphate synthase IspG/GcpE (COG0821; EC 1.17.7.1;EC 1.17.7.3): PE074_RS00455 (WP_018122659.1, 405 aa)
  (2E)-4-hydroxy-3-methylbut-2-enyl diphosphate + 2 oxidized [2Fe-2S]-[ferredoxin] + H2O = 2-C-methyl-D-erythritol 2,4-cyclic diphosphate + 2 reduced [2Fe-2S]-[ferredoxin] + H(+); (2E)-4-hydroxy-3-methylbut-2-enyl diphosphate + oxidized [flavodoxin] + H2O + 2 H(+) = 2-C-methyl-D-erythritol 2,4-cyclic diphosphate + reduced [flavodoxin]
- IspH, 4-Hydroxy-3-methylbut-2-enyl diphosphate reductase IspH (COG0761; EC 1.17.7.4): PE074_RS04025 (WP_063455560.1, 313 aa)
  (1) isopentenyl diphosphate + 2 oxidized [2Fe-2S]-[ferredoxin] + H2O = (2E)-4-hydroxy-3-methylbut-2-enyl diphosphate + 2 reduced [2Fe-2S]-[ferredoxin] + 2 H(+). (2) dimethylallyl diphosphate + 2 oxidized [2Fe-2S]-[ferredoxin] + H2O = (2E)-4-hydroxy-3-methylbut-2-enyl diphosphate + 2 reduced [2Fe-2S]-[ferredoxin] + 2 H(+)
Not found in this genome: DAK1 (COG2376), PksG (COG3425), HMG1 (COG1257), ERG12 (COG1577), ERG8 (COG3890), MVD1 (COG3407)
